acyl carrier protein activation

Organism: Synechococcus sp. PCC 11901
Source: CyanoCyc_PCC11901 (gene list; steps from MetaCyc) (computationally predicted pathway/genome database)

Steps:
1. all apo-acyl carrier proteins + coenzyme A => adenosine 3',5'-bisphosphate + all holo-acyl carrier proteins + H+ (EC 2.7.8.7; HOLO-ACP-SYNTH-RXN)

Genes (1): FEK30_RS14725

Identifier: PWY-6012-1
Synonyms: [acp] metabolism; ACP metabolism; ACP activation
Pathway class: Protein Modification
Expected taxonomic range: Bacteria; Archaea; Eukaryota
